Organism: Rattus norvegicus (translated from human by orthology)
Evidence: text mining, prediction, high-throughput screens or automatic expansion of pathway diagrams; not curated as such by hand

Text-mined or predicted regulation:
- A6HTZ6 induces transcription of [this gene product] [ExTRI; PMID 15677713]
- Erf induces transcription of [this gene product] [ExTRI; PMID 19261734]
- Gtf2i induces transcription of [this gene product] [ExTRI; PMID 15677713]
- Transcription factors without a cited paper, each regulates transcription of [this gene product]: A0A8I5ZMQ8, Egr1, Ets1, Foxp1, Gata3, Hnf4a, Mitf, Spi1, Tp53 [PAZAR, DoRothEA confidence D]; Arid2 [ReMap, DoRothEA confidence D]

Target: Hps4
Identifier: A0A8J8YPH6